Cell wall biosynthesis in Ruthenibacterium lactatiformans 668
Subsystem of AGORA2 Ruthenibacterium lactatiformans 668, a genome-scale metabolic model of Ruthenibacterium lactatiformans 668, version 2.01. It holds 47 reactions and 21 genes.

- N-Acetyl-beta-D-mannosaminyl-1,4-N-acetyl-D- glucosaminyldiphosphoundecaprenol + 45 CDPglycerol <=> 45 CMP + 45 H+ + Prenol-45n teichoic acid in the cytosol. CDP-glycerol polyglycerophosphate glycerophosphotransferase, no gene assigned. MetaNetX MNXR28650.
- 45 D-alanine + 45 ATP + Prenol-45n teichoic acid => 45 AMP + 45 H2O + 45 Diphosphate + Prenol-45n teichoic acid-alanine substituted in the cytosol. D-alanine-polyphosphoribitol ligase, no gene assigned. MetaNetX MNXR28649.
- Peptidoglycan polymer (n-1 subunits) + Prenol-45n teichoic acid-alanine substituted <=> glycerol teichoic acid (n=45), linked, D-ala substituted + Undecaprenyl phosphate in the cytosol. Teichoic acid D-alanine substituted export, encoded by ASJ35_RS03635 and unknown gene. MetaNetX MNXR28654.
- UDP-N-acetyl-alpha-D-glucosamine(2-) + Undecaprenyl phosphate => UMP + Undecaprenyl diphospho N-acetyl-glucosamine in the cytosol. UDP-N-acetylglucosamine:undecaprenylphosphate N-acetylglucosamine -1-phosphate transferase (EC 2.7.8.33), no gene assigned. MetaNetX MNXR81467.
- H2O + 30 UDP-N-acetyl-D-galactosamine(2-) + 30 UDPglucose <=> minor teichoic acid (acetylgalactosamine glucose phosphate, n=30) + 30 UDP + 30 UMP in the cytosol. Minor teichoic acid synthesis (n=30), no gene assigned. MetaNetX MNXR84311.
- 45 UDP-N-acetyl-D-galactosamine(2-) + 45 UDP-D-glucuronate <=> 45 H+ + teichuronic acid (GlcA + GalNac, 45 repeating unit) + 45 UDP + 45 UMP in the cytosol. teichuronic acid n=45 unlinked GalNAc-GlcA repeated, encoded by unknown genes and ASJ35_RS14035. MetaNetX MNXR67395.
- UDP-N-acetylmuramoyl-L-alanyl-gamma-D-glutamyl-L-lysyl-D-alanyl-D-alanine + Undecaprenyl phosphate => Undecaprenyl-diphospho-N-acetylmuramoyl-L-alanyl-gamma-D-glutamyl-L-lysyl-D-alanyl-D-alanine + UMP in the cytosol. phospho-N-acetylmuramoyl-pentapeptide-transferase (gamma-glutamate) (EC 2.7.8.13), encoded by ASJ35_RS12135. MetaNetX MNXR55822.
- Undecaprenyl-diphospho-N-acetylmuramoyl-L-alanyl-gamma-D-glutamyl-L-lysyl-D-alanyl-D-alanine + UDP-N-acetyl-alpha-D-glucosamine(2-) => H+ + Undecaprenyl-diphospho-N-acetylmuramoyl-(N-acetylglucosamine)-L-alanyl-gamma-D-glutamyl-L-lysyl-D-alanyl-D-alanine + UDP in the cytosol. UDP-N-acetylglucosamine-N-acetylmuramyl-(pentapeptide)pyrophosphoryl-undecaprenol N-acetylglucosamine transferase (EC 2.4.1.227), encoded by ASJ35_RS12145. MetaNetX MNXR55984.
- ATP + Ammonium + Undecaprenyl-diphospho-N-acetylmuramoyl-(N-acetylglucosamine)-L-alanyl-gamma-D-glutamyl-L-lysyl-D-alanyl-D-alanine => ADP + H+ + phosphate + Undecaprenyl-diphospho-N-acetylmuramoyl-(N-acetylglucosamine)-L-alanyl-D-isoglutaminyl-L-lysyl-D-alanyl-D-alanine in the cytosol. glutamine synthetase (uaaGgla) (EC 6.3.1.2), encoded by ASJ35_RS08370. MetaNetX MNXR83020.
- Undecaprenyl phosphate + UDP-N-acetylmuramoyl-L-alanyl-D-glutamyl-meso-2,6-diaminopimeloyl-D-alanyl-D-alanine => Undecaprenyl-diphospho-N-acetylmuramoyl-L-alanyl-D-glutamyl-meso-2,6-diaminopimeloyl-D-alanyl-D-alanine + UMP in the cytosol. phospho-N-acetylmuramoyl-pentapeptide-transferase (meso-2,6-diaminopimelate) (EC 2.7.8.13), encoded by ASJ35_RS12135. MetaNetX MNXR4101.
- UDP-N-acetyl-alpha-D-glucosamine(2-) + Undecaprenyl-diphospho-N-acetylmuramoyl-L-alanyl-D-glutamyl-meso-2,6-diaminopimeloyl-D-alanyl-D-alanine => H+ + Undecaprenyl-diphospho-N-acetylmuramoyl-(N-acetylglucosamine)-L-ala-D-glu-meso-2,6-diaminopimeloyl-D-ala-D-ala + UDP in the cytosol. UDP-N-acetylglucosamine-N-acetylmuramyl-(pentapeptide)pyrophosphoryl-undecaprenol N-acetylglucosamine transferase (EC 2.4.1.227), encoded by ASJ35_RS12145. MetaNetX MNXR55985.
- ATP + Ammonium + Undecaprenyl-diphospho-N-acetylmuramoyl-(N-acetylglucosamine)-L-ala-D-glu-meso-2,6-diaminopimeloyl-D-ala-D-ala => ADP + H+ + phosphate + Undecaprenyl-diphospho-N-acetylmuramoyl-(N-acetylglucosamine)-L-alanyl-D-glutaminyl-meso-2,6-diaminopimeloyl-D-alanyl-D-alanine in the cytosol. glutamine synthetase (uaagmda) (EC 6.3.1.2), encoded by ASJ35_RS08370. MetaNetX MNXR83021.
- Peptidoglycan polymer (n-1 subunits) + H+ + Undecaprenyl-diphospho-N-acetylmuramoyl-(N-acetylglucosamine)-L-ala-D-glu-meso-2,6-diaminopimeloyl-D-ala-D-ala => Peptidoglycan polymer (n subunits) + CO2 + Undecaprenyl diphosphate in the cytosol. Peptidoglycan subunit synthesis, encoded by ASJ35_RS06450 or ASJ35_RS05915 or ASJ35_RS12050 or ASJ35_RS03835. MetaNetX MNXR67415.
- H2O + Undecaprenyl diphosphate => H+ + phosphate + Undecaprenyl phosphate in the cytosol. undecaprenyl-diphosphatase (EC 3.6.1.27), encoded by ASJ35_RS15915. MetaNetX MNXR55989.
- Peptidoglycan polymer (n-1 subunits) + Prenol-45n teichoic acid-glucose substituted <=> glycerol teichoic acid (n=45), linked, glucose substituted + Undecaprenyl phosphate in the cytosol. Teichoic acid glucose substituted export, encoded by unknown gene and ASJ35_RS03635. MetaNetX MNXR28653.
- Peptidoglycan polymer (n-1 subunits) + Prenol-45n teichoic acid <=> glycerol teichoic acid (n=45), linked, unsubstituted + Undecaprenyl phosphate in the cytosol. Teichoic acid unsubstituted export, encoded by unknown gene and ASJ35_RS03635. MetaNetX MNXR28652.
- Prenol-45n teichoic acid + 45 UDPglucose <=> 45 H+ + Prenol-45n teichoic acid-glucose substituted + 45 UDP in the cytosol. Polyglycerol-phosphate alpha-glucosyltransferase, no gene assigned. MetaNetX MNXR80491.
- Acetyl-CoA + D-Glucosamine 1-phosphate => N-Acetyl-D-glucosamine 1-phosphate + CoA + H+ in the cytosol. glucosamine-1-phosphate N-acetyltransferase (EC 2.3.1.157), encoded by ASJ35_RS03210 and ASJ35_RS03210. MetaNetX MNXR2417.
- ATP + Ammonium + Undecaprenyl-diphospho-N-acetylmuramoyl-(N-acetylglucosamine)-L-alanyl-D-glutamyl-L-lysyl-D-alanyl-D-alanine => ADP + H+ + phosphate + Undecaprenyl-diphospho-N-acetylmuramoyl-(N-acetylglucosamine)-L-alanyl-D-glutaminyl-L-lysyl-D-alanyl-D-alanine in the cytosol. glutamine synthetase (uaaAgld) (EC 6.3.1.2), encoded by ASJ35_RS08370. MetaNetX MNXR83019.
- Glycerol 3-phosphate + fa6coa,Iso-C16:0 CoA Isohexadecanoyl-CoA <=> 1-hexadecanoyl-sn-glycerol 3-phosphate + CoA in the cytosol. Hexadecanoyl(palmitoyl)-glycerol-3-phosphate O-acyltransferase, encoded by ASJ35_RS10940 and ASJ35_RS06265. MetaNetX MNXR80496.
- 1,2-Diisoheptadecanoyl-sn-glycerol + UDPglucose <=> H+ + Monoglucosyl-1,2 diisoheptadecanoylglycerol + UDP in the cytosol. isoheptadecanoyl-UDP-glucosyltransferase (monoglucosyl), no gene assigned. MetaNetX MNXR80528.
- Monoglucosyl-1,2 diisoheptadecanoylglycerol + UDPglucose <=> Diglucosyl-1,2 diisoheptadecanoylglycerol + H+ + UDP in the cytosol. isoheptadecanoyl-UDP-glucosyltransferase (diglucosyl), no gene assigned. MetaNetX MNXR80519.
- 24 CDPglycerol + Diglucosyl-1,2 diisoheptadecanoylglycerol <=> 24 CMP + 24 H+ + Isoheptadecanoyllipoteichoic acid (n=24), linked, unsubstituted in the cytosol. isoheptadecanoyl-lipoteichoic acid synthesis (n=24), linked, unsubstituted (EC 2.7.8.12), no gene assigned. MetaNetX MNXR28749.
- Isoheptadecanoyllipoteichoic acid (n=24), linked, unsubstituted + 24 UDPglucose <=> 24 H+ + Isoheptadecanoyllipoteichoic acid (n=24), linked, glucose substituted + 24 UDP in the cytosol. Isoheptadecanoyl-lipoteichoic acid synthesis n=24 linked glucose substituted, no gene assigned. MetaNetX MNXR80537.
- 24 D-alanine + 24 ATP + Isoheptadecanoyllipoteichoic acid (n=24), linked, unsubstituted => 24 AMP + 24 H2O + Isoheptadecanoyllipoteichoic acid (n=24), linked, D-alanine substituted + 24 Diphosphate in the cytosol. Isoheptadecanoyl-lipoteichoic acid synthesis n=24 unlinked D-alanine substituted, no gene assigned. MetaNetX MNXR28776.
- Isoheptadecanoyllipoteichoic acid (n=24), linked, unsubstituted + 24 UDP-N-acetyl-alpha-D-glucosamine(2-) <=> 24 H+ + Isoheptadecanoyllipoteichoic acid (n=24), linked, N-acetyl-D-glucosamine + 24 UDP in the cytosol. isoheptadecanoyl-lipoteichoic acid synthesis (n=24), linked, N-acetylglucosamine substituted (EC 2.7.8.-), no gene assigned. MetaNetX MNXR67457.
- D-Glucosamine 1-phosphate <=> D-Glucosamine 6-phosphate in the cytosol. phosphoglucosamine mutase (EC 5.4.2.10), encoded by ASJ35_RS01660. MetaNetX MNXR4183.
- Glycerol 3-phosphate + Stearoyl-CoA (n-C18:0CoA) => 1-octadecanoyl-sn-glycerol 3-phosphate + CoA in the cytosol. Stearoyl-glycerol-3-phosphate O-acyltransferase, encoded by ASJ35_RS10940 and ASJ35_RS06265. MetaNetX MNXR92341.
- 1,2-Diacyl-sn-glycerol (dioctadecanoyl, n-C18:0) + UDPglucose => H+ + Monoglucosyl-1,2 distearoylglycerol + UDP in the cytosol. Stearoyl-UDP-glucosyltransferase monoglucosyl, no gene assigned. MetaNetX MNXR94335.
- Monoglucosyl-1,2 distearoylglycerol + UDPglucose => Diglucosyl-1,2 distearoylglycerol + H+ + UDP in the cytosol. Stearoyl-UDP-glucosyltransferase diglucosyl, no gene assigned. MetaNetX MNXR80518.
- 24 CDPglycerol + Diglucosyl-1,2 distearoylglycerol <=> 24 CMP + 24 H+ + Stearoyllipoteichoic acid (n=24), linked, unsubstituted in the cytosol. stearoyl-lipoteichoic acid synthesis (n=24), linked, unsubstituted (EC 2.7.8.12), no gene assigned. MetaNetX MNXR28748.
- Stearoyllipoteichoic acid (n=24), linked, unsubstituted + 24 UDPglucose <=> 24 H+ + Stearoyllipoteichoic acid (n=24), linked, glucose substituted + 24 UDP in the cytosol. Stearoyl-lipoteichoic acsd synthesis n=24 linked glucose substituted, no gene assigned. MetaNetX MNXR80536.
- 24 D-alanine + 24 ATP + Stearoyllipoteichoic acid (n=24), linked, unsubstituted => 24 AMP + 24 H2O + 24 Diphosphate + Stearoyllipoteichoic acid (n=24), linked, D-alanine substituted in the cytosol. Stearoyl-lipoteichoic acid synthesis n=24 unlinked D-alanine substituted, no gene assigned. MetaNetX MNXR28775.
- Stearoyllipoteichoic acid (n=24), linked, unsubstituted + 24 UDP-N-acetyl-alpha-D-glucosamine(2-) <=> 24 H+ + Stearoyllipoteichoic acid (n=24), linked, N-acetyl-D-glucosamine + 24 UDP in the cytosol. stearoyl-lipoteichoic acid synthesis (n=24), linked, N-acetylglucosamine substituted (EC 2.7.8.-), no gene assigned. MetaNetX MNXR67456.
- Glycerol 3-phosphate + Tetradecanoyl-CoA (n-C14:0CoA) <=> 1-tetradecanoyl-sn-glycerol 3-phosphate + CoA in the cytosol. Tetradecanoyl-CoA(myristoyl)-glycerol-3-phosphate O-acyltransferase, encoded by ASJ35_RS10940 and ASJ35_RS06265. MetaNetX MNXR28660.
- dTDP-4-dehydro-6-deoxy-alpha-D-glucose(2-) => dTDP-4-dehydro-6-deoxy-L-mannose(2-) in the cytosol. DTDP-4-Dehydrorhamnose 3, 5-Epimerase (EC 5.1.3.13), encoded by ASJ35_RS03645. MetaNetX MNXR74752.
- 24 CDPglycerol + Diglucosyl-1,2 dianteisoheptadecanoylglycerol <=> Anteisoheptadecanoyllipoteichoic acid (n=24), linked, unsubstituted + 24 CMP + 24 H+ in the cytosol. anteisoheptadecanoyl-lipoteichoic acid synthesis (n=24), linked, unsubstituted (EC 2.7.8.12), no gene assigned. MetaNetX MNXR28750.
- Anteisoheptadecanoyllipoteichoic acid (n=24), linked, unsubstituted + 24 UDPglucose <=> Anteisoheptadecanoyllipoteichoic acid (n=24), linked, glucose substituted + 24 H+ + 24 UDP in the cytosol. Anteisoheptadecanoyl-lipoteichoic acid synthesis n=24 linked glucose substituted, no gene assigned. MetaNetX MNXR80538.
- Anteisoheptadecanoyllipoteichoic acid (n=24), linked, unsubstituted + 24 D-alanine + 24 ATP => Anteisoheptadecanoyllipoteichoic acid (n=24), linked, D-alanine substituted + 24 AMP + 24 H2O + 24 Diphosphate in the cytosol. Anteisoheptadecanoyl-lipoteichoic acid synthesis n=24 unlinked D-alanine substituted, no gene assigned. MetaNetX MNXR28777.
- Anteisoheptadecanoyllipoteichoic acid (n=24), linked, unsubstituted + 24 UDP-N-acetyl-alpha-D-glucosamine(2-) <=> Anteisoheptadecanoyllipoteichoic acid (n=24), linked, N-acetyl-D-glucosamine + 24 H+ + 24 UDP in the cytosol. anteisoheptadecanoyl-lipoteichoic acid synthesis (n=24), linked, N-acetylglucosamine substituted (EC 2.7.8.-), no gene assigned. MetaNetX MNXR67458.
- H+ + NADPH + UDP-N-acetyl-3-O-(1-carboxyvinyl)-D-glucosamine => NADP+ + UDP-N-acetylmuramate in the cytosol. UDP-N-acetylenolpyruvoylglucosamine reductase (EC 1.1.1.158), encoded by ASJ35_RS13755. MetaNetX MNXR55988.
- L-alanine + ATP + UDP-N-acetylmuramate => ADP + H+ + phosphate + UDP-N-acetylmuramoyl-L-alanine in the cytosol. UDP-N-acetylmuramoyl-L-alanine synthetase (EC 6.3.2.8), encoded by ASJ35_RS11475. MetaNetX MNXR55986.
- ATP + D-Glutamate + UDP-N-acetylmuramoyl-L-alanine => ADP + H+ + phosphate + UDP-N-acetylmuramoyl-L-alanyl-D-glutamate in the cytosol. UDP-N-acetylmuramoyl-L-alanyl-D-glutamate synthetase (EC 6.3.2.9), encoded by ASJ35_RS04655. MetaNetX MNXR5205.
- meso-2,6-Diaminoheptanedioate + ATP + UDP-N-acetylmuramoyl-L-alanyl-D-glutamate => ADP + H+ + phosphate + UDP-N-acetylmuramoyl-L-alanyl-D-gamma-glutamyl-meso-2,6-diaminopimelate in the cytosol. UDP-N-acetylmuramoyl-L-alanyl-D-glutamyl-meso-2,6-diaminopimelate synthetase (EC 6.3.2.13), encoded by ASJ35_RS12125. MetaNetX MNXR5186.
- D-Alanyl-D-alanine + ATP + UDP-N-acetylmuramoyl-L-alanyl-D-gamma-glutamyl-meso-2,6-diaminopimelate => ADP + H+ + phosphate + UDP-N-acetylmuramoyl-L-alanyl-D-glutamyl-meso-2,6-diaminopimeloyl-D-alanyl-D-alanine in the cytosol. UDP-N-acetylmuramoyl-L-alanyl-D-glutamyl-meso-2,6-diaminopimeloyl-D-alanyl-D-alanine synthetase (EC 6.3.2.15), no gene assigned. MetaNetX MNXR5251.
- Farnesyl diphosphate + 8 Isopentenyl diphosphate => 8 Diphosphate + Undecaprenyl diphosphate in the cytosol. Undecaprenyl diphosphate synthase (EC 2.5.1.31), encoded by ASJ35_RS01750. MetaNetX MNXR55990.
- 2-Octaprenyl-6-methoxy-1,4-benzoquinone + S-Adenosyl-L-methionine => 2-Octaprenyl-3-methyl-6-methoxy-1,4-benzoquinone + S-Adenosyl-L-homocysteine + H+ in the cytosol. URFGTT (EC 2.1.1.-), encoded by ASJ35_RS18510. MetaNetX MNXR56039.